# DNA replication - Mycolicibacterium insubricum
KEGG pathway mij03030
Organism: Mycolicibacterium insubricum (Prokaryotes > Bacteria > Actinomycetota > Mycolicibacterium)
The steps and any description are KEGG's general ones. This genome's genes are matched to them by orthology.
Class: Genetic Information Processing > Replication and repair

Genes
  MINS_03060: DNA polymerase III subunit epsilon [K02342; EC 2.7.7.7]
  MINS_31420: hypothetical protein [K02342; EC 2.7.7.7]
  dnaE1 (MINS_24890): DNA-directed DNA polymerase [K02337; EC 2.7.7.7]
  MINS_03180: hypothetical protein [K02343; EC 2.7.7.7]
  MINS_01670: DNA polymerase III subunit delta' [K02341; EC 2.7.7.7]
  MINS_33430: hypothetical protein [K02340; EC 2.7.7.7]
  dnaN (MINS_05400): DNA polymerase III subunit beta [K02338; EC 2.7.7.7]
  MINS_05830: replicative DNA helicase [K02314; EC 5.6.2.3]
  dnaG (MINS_32880): DNA primase [K02316; EC 2.7.7.101]
  ssb (MINS_05800): single-stranded DNA-binding protein [K03111]
  MINS_34060: hypothetical protein [K03111]
  MINS_32110: hypothetical protein [K22316; EC 3.1.26.4, 3.1.3.73]
  rnhB (MINS_20500): ribonuclease HII [K03470; EC 3.1.26.4]
  polA (MINS_25590): DNA polymerase I [K02335; EC 2.7.7.7]
  ligA (MINS_19530): DNA ligase A [K01972; EC 6.5.1.2]
